Organism: Tripterygium wilfordii
Source: MapMan bin assignment (PLAZA 5.0)

Genes assigned to this bin (1):
- TWI75G0480

MapMan bin: Protein modification > phosphorylation > TKL protein kinase superfamily > protein kinase (C-Lectin)
Identifier: 18.4.1.27
Parent bin: Protein modification > phosphorylation > TKL protein kinase superfamily
